Pathway: DNA replication - Streptomyces violaceus
KEGG pathway sjn03030
Organism: Streptomyces violaceus (Prokaryotes > Bacteria > Actinomycetota > Streptomyces)
Genes are placed on KEGG's reference pathway by orthology. The organism may not use every step.
Class: Genetic Information Processing > Replication and repair

Genes:
RI060_33190: DEDDh family exonuclease [K02342; EC 2.7.7.7]
RI060_08890: 3'-5' exonuclease [K02342; EC 2.7.7.7]
RI060_34860: 3'-5' exonuclease [K02342; EC 2.7.7.7]
dnaE (RI060_22800): DNA polymerase III subunit alpha [K02337; EC 2.7.7.7]
dnaE (RI060_31640): DNA polymerase III subunit alpha [K02337; EC 2.7.7.7]
RI060_22280: DNA polymerase III subunit gamma and tau [K02343; EC 2.7.7.7]
RI060_18670: DNA polymerase III subunit delta' [K02341; EC 2.7.7.7]
holA (RI060_28265): DNA polymerase III subunit delta [K02340; EC 2.7.7.7]
dnaN (RI060_21105): DNA polymerase III subunit beta [K02338; EC 2.7.7.7]
dnaB (RI060_21275): replicative DNA helicase [K02314; EC 5.6.2.3]
dnaG (RI060_28940): DNA primase [K02316; EC 2.7.7.101]
RI060_21255: single-stranded DNA-binding protein [K03111]
RI060_27430: single-stranded DNA-binding protein [K03111]
RI060_29045: single-stranded DNA-binding protein [K03111]
ssb (RI060_43415): single-stranded DNA-binding protein [K03111]
RI060_40865: ribonuclease H [K03469; EC 3.1.26.4]
RI060_30175: bifunctional RNase H/acid phosphatase [K22316; EC 3.1.26.4, 3.1.3.73]
RI060_10545: ribonuclease HII [K03470; EC 3.1.26.4]
polA (RI060_32035): DNA polymerase I [K02335; EC 2.7.7.7]
ligA (RI060_12085): NAD-dependent DNA ligase LigA [K01972; EC 6.5.1.2]
